# Nitrotoluene degradation - Leisingera caerulea
KEGG pathway lcae00633
Organism: Leisingera caerulea (Prokaryotes > Bacteria > Alphaproteobacteria > Leisingera)
Genes are placed on KEGG's reference pathway by orthology. The organism may not use every step.
Class: Metabolism > Xenobiotics biodegradation and metabolism

## Reactions
  Trinitrotoluene => 4-Hydroxylamino-2,6-dinitrotoluene. Trinitrotoluene + 2 NADPH + 2 H+ <=> 4-Hydroxylamino-2,6-dinitrotoluene + 2 NADP+ + H2O (R08014, EC 1.-.-.-). Catalysed by N-ethylmaleimide reductase: K3721_10620.
  Trinitrotoluene => 4-Hydroxylamino-2,6-dinitrotoluene. Trinitrotoluene + 2 NADH + 2 H+ <=> 4-Hydroxylamino-2,6-dinitrotoluene + 2 NAD+ + H2O (R08017, EC 1.-.-.-). Catalysed by N-ethylmaleimide reductase: K3721_10620.
  Trinitrotoluene => 2-Hydroxylamino-4,6-dinitrotoluene. Trinitrotoluene + 2 NADH + 2 H+ <=> 2-Hydroxylamino-4,6-dinitrotoluene + 2 NAD+ + H2O (R08042, EC 1.-.-.-). Catalysed by N-ethylmaleimide reductase: K3721_10620.
